AGORA2 Enterobacter aerogenes ERR2221162: Lipopolysaccharide biosynthesis
Organism: Enterobacter aerogenes ERR2221162
30 reactions and 18 genes.

- D-Arabinose 5-phosphate + H2O + Phosphoenolpyruvate ⇌ 3-Deoxy-D-manno-octulosonate 8-phosphate + phosphate in the cytosol. 3-deoxy-D-manno-octulosonic-acid 8-phosphate synthease, reversible (EC 2.5.1.55), encoded by ERR2221162.contigs.RAST.CDS.2828.
- H2O + 3-Deoxy-D-manno-octulosonate 8-phosphate → 3-Deoxy-D-manno-2-octulosonate + phosphate in the cytosol. 3-deoxy-manno-octulosonate-8-phosphatase (EC 3.1.3.45), encoded by ERR2221162.contigs.RAST.CDS.3319.
- CTP + 3-Deoxy-D-manno-2-octulosonate → CMP-3-deoxy-D-manno-octulosonate + Diphosphate in the cytosol. 3-deoxy-manno-octulosonate cytidylyltransferase (EC 2.7.7.38), encoded by ERR2221162.contigs.RAST.CDS.2942.
- CMP-3-deoxy-D-manno-octulosonate + KDO-lipid IV(A) ⇌ CMP + H+ + KDO(2)-lipid IV(A) in the cytosol. 3-deoxy-D-manno-octulosonic acid transferase (EC 2.4.99.13), no gene assigned.
- Dodecanoyl-ACP (n-C12:0ACP) + KDO(2)-lipid IV(A) → acyl carrier protein + KDO(2)-lipid IV(A) with laurate in the cytosol. Endotoxin Synthesis (lauroyl transferase) (EC 2.3.1.-), encoded by ERR2221162.contigs.RAST.CDS.859 or ERR2221162.contigs.RAST.CDS.2101 or ERR2221162.contigs.RAST.CDS.844.
- KDO(2)-lipid IV(A) with laurate + Myristoyl-ACP (n-C14:0ACP) → acyl carrier protein + KDO(2)-lipid (A) in the cytosol. Endotoxin Synthesis (myristoyl transferase) (EC 2.3.1.-), no gene assigned.
- ADP-L-glycero-D-manno-heptose + KDO(2)-lipid (A) → ADP + H+ + heptosyl-kdo2-lipidA in the cytosol. heptosyltransferase I (LPS core synthesis) (EC 2.4.1.-), encoded by ERR2221162.contigs.RAST.CDS.3930.
- ADP-L-glycero-D-manno-heptose + heptosyl-kdo2-lipidA → ADP + H+ + heptosyl-heptosyl-kdo2-lipidA in the cytosol. heptosyltransferase II (LPS core synthesis) (EC 2.4.1.-), encoded by ERR2221162.contigs.RAST.CDS.3931.
- ATP + heptosyl-heptosyl-kdo2-lipidA → ADP + H+ + phospho-heptosyl-heptosyl-kdo2-lipidA in the cytosol. LPS heptose kinase I (LPS core synthesis) (EC 2.7.1.166), encoded by ERR2221162.contigs.RAST.CDS.3925.
- ADP-L-glycero-D-manno-heptose + phospho-heptosyl-heptosyl-kdo2-lipidA → ADP + H+ + heptosyl-phospho-heptosyl-heptosyl-kdo2-lipidA in the cytosol. heptosyltransferase III (LPS core synthesis) (EC 2.4.1.-), encoded by ERR2221162.contigs.RAST.CDS.3923.
- ATP + heptosyl-phospho-heptosyl-heptosyl-kdo2-lipidA → ADP + H+ + phospho-heptosyl-phospho-heptosyl-heptosyl-kdo2-lipidA in the cytosol. LPS heptose kinase II (LPS core synthesis) (EC 2.7.1.167), no gene assigned.
- CMP-3-deoxy-D-manno-octulosonate + phospho-heptosyl-phospho-heptosyl-heptosyl-kdo2-lipidA → CMP + H+ + kdo-phospho-heptosyl-phospho-heptosyl-heptosyl-kdo2-lipidA in the cytosol. 3-deoxy-D-manno-octulosonic acid transferase III (LPS core biosynthesis) (EC 2.4.99.12), no gene assigned.
- dTDP-L-rhamnose + kdo-phospho-heptosyl-phospho-heptosyl-heptosyl-kdo2-lipidA → dTDP + H+ + inner core oligosaccharide lipid A (E coli) in the cytosol. rhamnosyltransferase I (LPS core biosynthesis) (EC 2.4.1.-), no gene assigned.
- inner core oligosaccharide lipid A (E coli) + UDPglucose → glucosyl-inner core oligosaccharide lipid A + H+ + UDP in the cytosol. glucosyltransferase I (LPS core synthesis) (EC 2.4.1.-), encoded by ERR2221162.contigs.RAST.CDS.3924.
- glucosyl-inner core oligosaccharide lipid A + UDPglucose → galactosyl-glucosyl-inner core oligosaccharide lipid A + H+ + UDP in the cytosol. galactosyltransferase I (LPS core synthesis) (EC 2.4.1.-), no gene assigned.
- galactosyl-glucosyl-inner core oligosaccharide lipid A + UDPglucose → glucosyl-galactosyl-glucosyl-inner core oligosaccharide lipid A + H+ + UDP in the cytosol. glucosyltransferase II (LPS core synthesis) (EC 2.4.1.-), no gene assigned.
- glucosyl-galactosyl-glucosyl-inner core oligosaccharide lipid A + UDPglucose → glucosyl-glucosyl-galactosyl-glucosyl-inner core oligosaccharide lipid A + H+ + UDP in the cytosol. glucosyltransferase III (LPS core synthesis) (EC 2.4.1.-), no gene assigned.
- ADP-L-glycero-D-manno-heptose + glucosyl-glucosyl-galactosyl-glucosyl-inner core oligosaccharide lipid A → ADP + core oligosaccharide lipid A + H+ in the cytosol. heptosyltransferase IV (LPS core synthesis) (EC 2.4.1.56), no gene assigned.
- CMP-3-deoxy-D-manno-octulosonate + 2,3,23-Tetrakis(beta-hydroxymyristoyl)-D-glucosaminyl-1,6-beta-D-glucosamine 1,4-bisphosphate → CMP + H+ + KDO-lipid IV(A) in the cytosol. 3-deoxy-D-manno-octulosonic acid transferase (EC 2.4.99.12), no gene assigned.
- Sedoheptulose 7-phosphate ⇌ D-Glycero-D-manno-heptose 7-phosphate in the cytosol. sedoheptulose 7-phosphate isomerase (reversible) (EC 5.3.1.-), no gene assigned.
- ATP + D-Glycero-D-manno-heptose 7-phosphate → ADP + D-Glycero-D-manno-heptose 1,7-bisphosphate + H+ in the cytosol. D-glycero-D-manno-heptose 7-phosphate kinase (EC 2.7.1.167, 2.7.7.70), no gene assigned.
- D-Glycero-D-manno-heptose 1,7-bisphosphate + H2O → D-Glycero-D-manno-heptose 1-phosphate + phosphate in the cytosol. D-glycero-D-manno-heptose 1,7-bisphosphate phosphatase (EC 3.1.3.82, 3.1.3.83), encoded by ERR2221162.contigs.RAST.CDS.1421.
- ATP + D-Glycero-D-manno-heptose 1-phosphate + H+ → ADP-D-glycero-D-manno-heptose + Diphosphate in the cytosol. D-glycero-D-manno-hepose 1-phosphate adenyltransferase (EC 2.7.1.167, 2.7.7.70), no gene assigned.
- ADP-D-glycero-D-manno-heptose → ADP-L-glycero-D-manno-heptose in the cytosol. ADP-D-glycero-D-manno-heptose epimerase (EC 5.1.3.20), encoded by ERR2221162.contigs.RAST.CDS.3932.
- dTDP-4-dehydro-6-deoxy-L-mannose(2-) + H+ + NADPH ⇌ dTDP-L-rhamnose + NADP+ in the cytosol. dTDP-4-dehydrorhamnose reductase, reversible (EC 1.1.1.133), no gene assigned.
- H2O + UDP-3-O-(3-hydroxytetradecanoyl)-N-acetylglucosamine → Acetate + UDP-3-O-(3-hydroxytetradecanoyl)-D-glucosamine in the cytosol. UDP-3-O-acetylglucosamine deacetylase (EC 3.5.1.108), encoded by ERR2221162.contigs.RAST.CDS.2687.
- (R)-3-Hydroxytetradecanoyl-[acyl-carrier protein] + UDP-3-O-(3-hydroxytetradecanoyl)-D-glucosamine → acyl carrier protein + H+ + UDP-2,3-bis(3-hydroxytetradecanoyl)glucosamine in the cytosol. UDP-3-O-(3-hydroxymyristoyl)glucosamine acyltransferase (EC 2.3.1.191), encoded by ERR2221162.contigs.RAST.CDS.1399.
- 2,3-Bis(3-hydroxytetradecanoyl)-beta-D-glucosaminyl 1-phosphate + UDP-2,3-bis(3-hydroxytetradecanoyl)glucosamine → H+ + Lipid A Disaccharide + UDP in the cytosol. Lipid A disaccaride synthase (EC 2.4.1.182), encoded by ERR2221162.contigs.RAST.CDS.1402.
- ATP + Lipid A Disaccharide → ADP + H+ + 2,3,23-Tetrakis(beta-hydroxymyristoyl)-D-glucosaminyl-1,6-beta-D-glucosamine 1,4-bisphosphate in the cytosol. Tetraacyldisaccharide 4kinase (EC 2.7.1.130), encoded by ERR2221162.contigs.RAST.CDS.2945.
- H2O + UDP-2,3-bis(3-hydroxytetradecanoyl)glucosamine → 2 H+ + 2,3-Bis(3-hydroxytetradecanoyl)-beta-D-glucosaminyl 1-phosphate + UMP in the cytosol. UDP-sugar hydrolase (EC 3.6.1.45), encoded by ERR2221162.contigs.RAST.CDS.2313.

Genes: ERR2221162.contigs.RAST.CDS.3932, ERR2221162.contigs.RAST.CDS.859, ERR2221162.contigs.RAST.CDS.2101, ERR2221162.contigs.RAST.CDS.844, ERR2221162.contigs.RAST.CDS.3924, ERR2221162.contigs.RAST.CDS.1421, ERR2221162.contigs.RAST.CDS.3925, ERR2221162.contigs.RAST.CDS.3930, ERR2221162.contigs.RAST.CDS.3931, ERR2221162.contigs.RAST.CDS.3923, ERR2221162.contigs.RAST.CDS.2942, ERR2221162.contigs.RAST.CDS.3319, ERR2221162.contigs.RAST.CDS.2828, ERR2221162.contigs.RAST.CDS.1402, ERR2221162.contigs.RAST.CDS.2945, ERR2221162.contigs.RAST.CDS.1399, ERR2221162.contigs.RAST.CDS.2687, ERR2221162.contigs.RAST.CDS.2313